NAD(+) biosynthesis in Delphinapterus leucas

Class: Cofactor biosynthesis. Proteins placed by automatic annotation (unreviewed entries).

Sub-pathway: nicotinamide D-ribonucleotide from 5-phospho-alpha-D-ribose 1-diphosphate and nicotinamide
Step 1 of 1: nicotinamide phosphoribosyltransferase (EC 2.4.2.12). Genes: NAMPT (A0A2Y9LMT6)
  beta-nicotinamide D-ribonucleotide + diphosphate = 5-phospho-alpha-D-ribose 1-diphosphate + nicotinamide + H(+) [RHEA:16149]

Sub-pathway: nicotinate D-ribonucleotide from nicotinate
Step 1 of 1: nicotinate phosphoribosyltransferase (EC 6.3.4.21). Genes: NAPRT (A0A2Y9LP03)
  5-phospho-alpha-D-ribose 1-diphosphate + nicotinate + ATP + H2O = nicotinate beta-D-ribonucleotide + ADP + phosphate + diphosphate [RHEA:36163]

Sub-pathway: quinolinate from L-kynurenine
Step 1 of 3: kynurenine 3-monooxygenase (EC 1.14.13.9). Genes: KMO (A0A2Y9NZC8)
  L-kynurenine + NADPH + O2 + H(+) = 3-hydroxy-L-kynurenine + NADP(+) + H2O [RHEA:20545]
Step 2 of 3: kynureninase (EC 3.7.1.3). Genes: KYNU (A0A2Y9MTS0)
  L-kynurenine + H2O = anthranilate + L-alanine + H(+) [RHEA:16813]
  3-hydroxy-L-kynurenine + H2O = 3-hydroxyanthranilate + L-alanine + H(+) [RHEA:25143]
Step 3 of 3: 3-hydroxyanthranilate 3,4-dioxygenase (EC 1.13.11.6). Genes: HAAO (A0A2Y9N9R7)
  3-hydroxyanthranilate + O2 = (2Z,4Z)-2-amino-3-carboxymuconate 6-semialdehyde [RHEA:17953]

Sub-pathway: nicotinate D-ribonucleotide from quinolinate
Step 1 of 1: nicotinate-nucleotide diphosphorylase (carboxylating) (EC 2.4.2.19). Genes: QPRT (A0A2Y9PL43)
  nicotinate beta-D-ribonucleotide + CO2 + diphosphate = quinolinate + 5-phospho-alpha-D-ribose 1-diphosphate + 2 H(+) [RHEA:12733]

Sub-pathway: deamido-NAD(+) from nicotinate D-ribonucleotide
Step 1 of 1: nicotinate-nucleotide adenylyltransferase (EC 2.7.7.18); nicotinamide-nucleotide adenylyltransferase (EC 2.7.7.1). Genes: NMNAT3 (A0A2Y9NTK0), NMNAT2 (A0A2Y9PQ92), NMNAT1 (A0A2Y9QGE9)
  nicotinate beta-D-ribonucleotide + ATP + H(+) = deamido-NAD(+) + diphosphate [RHEA:22860]
  beta-nicotinamide D-ribonucleotide + ATP + H(+) = diphosphate + NAD(+) [RHEA:21360]

Sub-pathway: NAD(+) from deamido-NAD(+) (L-Gln route)
Step 1 of 1: NAD(+) synthase (glutamine-hydrolyzing) (EC 6.3.5.1). Genes: NADSYN1 (A0A2Y9PIR8)
  deamido-NAD(+) + L-glutamine + ATP + H2O = L-glutamate + AMP + diphosphate + NAD(+) + H(+) [RHEA:24384]
